Organism: Rickenella mellea. Proteins placed by automatic annotation (unreviewed entries).

Sub-pathway: nicotinate D-ribonucleotide from nicotinate
Step 1 of 1: nicotinate phosphoribosyltransferase (EC 6.3.4.21). Genes: BD410DRAFT_771634 (A0A4Y7Q296)
  5-phospho-alpha-D-ribose 1-diphosphate + nicotinate + ATP + H2O = nicotinate beta-D-ribonucleotide + ADP + phosphate + diphosphate [RHEA:36163]

Sub-pathway: quinolinate from L-kynurenine
Step 1 of 3: kynurenine 3-monooxygenase (EC 1.14.13.9). Genes: BNA4 (BD410DRAFT_832897, A0A4Y7PIW0), BNA4 (BD410DRAFT_777539, A0A4Y7PN18), BNA4 (BD410DRAFT_825062, A0A4Y7QI98)
  L-kynurenine + NADPH + O2 + H(+) = 3-hydroxy-L-kynurenine + NADP(+) + H2O [RHEA:20545]
Step 3 of 3: 3-hydroxyanthranilate 3,4-dioxygenase (EC 1.13.11.6). Genes: BNA1 (BD410DRAFT_727785, A0A4Y7PUE1)
  3-hydroxyanthranilate + O2 = (2Z,4Z)-2-amino-3-carboxymuconate 6-semialdehyde [RHEA:17953]

Sub-pathway: nicotinate D-ribonucleotide from quinolinate
Step 1 of 1: nicotinate-nucleotide diphosphorylase (carboxylating) (EC 2.4.2.19). Genes: BD410DRAFT_779549 (A0A4R5XDS2)
  nicotinate beta-D-ribonucleotide + CO2 + diphosphate = quinolinate + 5-phospho-alpha-D-ribose 1-diphosphate + 2 H(+) [RHEA:12733]

Sub-pathway: deamido-NAD(+) from nicotinate D-ribonucleotide
Step 1 of 1: nicotinate-nucleotide adenylyltransferase (EC 2.7.7.18); nicotinamide-nucleotide adenylyltransferase (EC 2.7.7.1). Genes: BD410DRAFT_492774 (A0A4Y7PT06), BD410DRAFT_820823 (A0A4Y7Q7C9)
  nicotinate beta-D-ribonucleotide + ATP + H(+) = deamido-NAD(+) + diphosphate [RHEA:22860]
  beta-nicotinamide D-ribonucleotide + ATP + H(+) = diphosphate + NAD(+) [RHEA:21360]

Sub-pathway: NAD(+) from deamido-NAD(+) (L-Gln route)
Step 1 of 1: NAD(+) synthase (glutamine-hydrolyzing) (EC 6.3.5.1). Genes: BD410DRAFT_127170 (A0A4Y7Q8X6)
  deamido-NAD(+) + L-glutamine + ATP + H2O = L-glutamate + AMP + diphosphate + NAD(+) + H(+) [RHEA:24384]

Pathway: NAD(+) biosynthesis (cofactor biosynthesis) in Rickenella mellea.
